Organism: Chenopodium quinoa
Source: MapMan bin assignment (PLAZA 5.0)

Genes assigned to this bin (3):
- LOC110714656 (tRNA-specific adenosine deaminase 1-like)
- LOC110685344 (tRNA-specific adenosine deaminase 1-like)
- LOC110685310 (tRNA-specific adenosine deaminase 1-like)

MapMan bin: RNA processing > RNA modification > adenosine deamination > tRNA adenosine deaminase (TAD1)
Identifier: 16.5.1.1
Parent bin: RNA processing > RNA modification > adenosine deamination
